Protoheme biosynthesis in Cellulomonas marina

Class: Porphyrin-containing compound metabolism. Proteins placed by automatic annotation (unreviewed entries).

Member: coproporphyrin ferrochelatase (EC 4.99.1.9). Genes: cpfC (SAMN05421867_10423, A0A1I0X083)
  Fe-coproporphyrin III + 2 H(+) = coproporphyrin III + Fe(2+) [RHEA:49572]
